Pyrimidine metabolism in Pricia antarctica DSM 23421
Subsystem of EMBL GEMs Pricia antarctica DSM 23421, a genome-scale metabolic model of Pricia antarctica DSM 23421. It holds 4 reactions and 3 genes.
The model file names no subsystems; reactions are grouped by the subsystem or pathway that their identifiers have in BiGG, VMH, KEGG or MetaCyc, so a group may be only a fragment of its pathway.

reaction | equation | compartment | EC | gene rule | PMID
DCMPDA: DCMP deaminase | DCMP + H+ + H2O <-> DUMP + Ammonium | cytosol | 3.5.4.12 | WP_091872480.1 | -
ITCY: ITP:cytidine 5'-phosphotransferase | Cytidine + ITP -> CMP + H+ + IDP | cytosol | 2.7.1.48 | WP_091867443.1 | -
PYK5: Pyruvate kinase(5) | H+ + IDP + Phosphoenolpyruvate -> ITP + Pyruvate | cytosol | 2.7.1.40 | WP_091872682.1 | -
URIK3: Uridine kinase (ITP:Uridine) | ITP + Uridine -> H+ + IDP + UMP | cytosol | 2.7.1.48 | WP_091867443.1 | -

Genes: WP_091872480.1, WP_091867443.1, WP_091872682.1